Heme O biosynthesis in Corynebacterium hylobatis

Class: Porphyrin-containing compound metabolism. Proteins placed by automatic annotation (unreviewed entries).

Sub-pathway: heme O from protoheme
Step 1 of 1: heme o synthase (EC 2.5.1.141). Genes: ctaB (EAH68_07625, A0A3R9ZZQ8)
  heme b + (2E,6E)-farnesyl diphosphate + H2O = Fe(II)-heme o + diphosphate [RHEA:28070]
